One subsystem of AGORA2 Paeniclostridium sordellii SSCC26591, a genome-scale metabolic model of Paeniclostridium sordellii SSCC26591, version 2.01: 9 reactions and 6 genes.
Reactions are grouped by the subsystem they have in other AGORA2 strains.

1. Methylmalonyl-CoA mutase, EC 5.4.99.2
   Succinyl-CoA <-> (R)-methylmalonyl-CoA(5-)  (cytoplasm)
   Genes: Paeniclostridium_sordellii_SSCC26591__.RAST.CDS.978
   MetaNetX MNXR3604

2. methylmalonyl-CoA epimerase, EC 5.1.99.1
   (R)-methylmalonyl-CoA(5-) <-> (S)-methylmalonyl-CoA(5-)  (cytoplasm)
   Genes: Paeniclostridium_sordellii_SSCC26591__.RAST.CDS.981
   MetaNetX MNXR83385

3. 2-Oxobutanoate formate lyase, EC 2.3.1.54
   2-Oxobutanoate + CoA -> Formate + Propanoyl-CoA  (cytoplasm)
   Genes: Paeniclostridium_sordellii_SSCC26591__.RAST.CDS.894 or Paeniclostridium_sordellii_SSCC26591__.RAST.CDS.1969 or Paeniclostridium_sordellii_SSCC26591__.RAST.CDS.3063
   MetaNetX MNXR3938

4. 2-Methylcitrate Synthase, EC 2.3.3.5
   H2O + Oxaloacetate + Propanoyl-CoA -> 2-methylcitrate(3-) + CoA + H+  (cytoplasm)
   Rhea 23783; KEGG R00931; MetaNetX MNXR101417

5. 2-methylcitrate dehydratase, EC 4.2.1.79
   2-methylcitrate(3-) -> (Z)-but-2-ene-1,2,3-tricarboxylate + H2O  (cytoplasm)
   MetaNetX MNXR33677

6. 2-Methylisocitrate Dehydratase, EC 4.2.1.99
   (Z)-but-2-ene-1,2,3-tricarboxylate + H2O <-> (2S,3R)-3-hydroxybutane-1,2,3-tricarboxylate  (cytoplasm)
   MetaNetX MNXR3548

7. methylisocitrate lyase, EC 4.1.3.30
   (2S,3R)-3-hydroxybutane-1,2,3-tricarboxylate <-> Pyruvate + Succinate  (cytoplasm)
   MetaNetX MNXR3442

8. Phosphate acetyltransferase, EC 2.3.1.8
   phosphate + Propanoyl-CoA -> CoA + Propanoyl phosphate  (cytoplasm)
   MetaNetX MNXR4501

9. Propionate kinase, EC 2.7.2.1
   ADP + Propanoyl phosphate <-> ATP + Propionate  (cytoplasm)
   Genes: Paeniclostridium_sordellii_SSCC26591__.RAST.CDS.2406
   MetaNetX MNXR4375

Genes: Paeniclostridium_sordellii_SSCC26591__.RAST.CDS.981, Paeniclostridium_sordellii_SSCC26591__.RAST.CDS.978, Paeniclostridium_sordellii_SSCC26591__.RAST.CDS.894, Paeniclostridium_sordellii_SSCC26591__.RAST.CDS.1969, Paeniclostridium_sordellii_SSCC26591__.RAST.CDS.3063, Paeniclostridium_sordellii_SSCC26591__.RAST.CDS.2406

Subsystem: Propanoate metabolism